L-phenylalanine biosynthesis in Thiopseudomonas alkaliphila

Class: Amino-acid biosynthesis. Proteins placed by automatic annotation (unreviewed entries).

Sub-pathway: phenylpyruvate from prephenate
Step 1 of 1: prephenate dehydratase (EC 4.2.1.51); chorismate mutase (EC 5.4.99.5). Genes: AKN88_01555 (A0A0K1XBY5)
  prephenate + H(+) = 3-phenylpyruvate + CO2 + H2O [RHEA:21648]
  chorismate = prephenate [RHEA:13897]
